A KEGG organism pathway
Organism: Novosphingobium capsulatum (Prokaryotes > Bacteria > Alphaproteobacteria > Novosphingobium)
Genes are placed on KEGG's reference pathway by orthology. The organism may not use every step.
Only part of this genome's gene assignments is listed here.

Reactions
Glycerol => sn-Glycerol 3-phosphate. ATP + Glycerol <=> ADP + sn-Glycerol 3-phosphate (R00847, EC 2.7.1.30). Catalysed by glycerol kinase: glpK (U0041_00625).
Acyl phosphate + sn-Glycerol 3-phosphate => 1-Acyl-sn-glycerol 3-phosphate. Acyl phosphate + sn-Glycerol 3-phosphate <=> 1-Acyl-sn-glycerol 3-phosphate + Orthophosphate (R12241, EC 2.3.1.275). Catalysed by acyl phosphate:glycerol-3-phosphate acyltransferase: plsY (U0041_12560).
D-Glyceraldehyde <=> D-Glycerate. D-Glyceraldehyde + NAD+ + H2O <=> D-Glycerate + NADH + H+ (R01752, EC 1.2.1.3). Catalysed by aldehyde dehydrogenase (NAD+): U0041_07395.
Acyl-[acyl-carrier protein] => Acyl phosphate. Acyl-[acyl-carrier protein] + Orthophosphate <=> Acyl phosphate + Acyl-carrier protein (R12240, EC 2.3.1.274). Catalysed by phosphate acyltransferase: plsX (U0041_14685).

This pathway is Glycerolipid metabolism - Novosphingobium capsulatum.
KEGG pathway ncp00561
Class: Metabolism > Lipid metabolism
